# PH01002927G0090 targets

Organism: Phyllostachys heterocycla
Source: PlantRegMap
Method: promoter scan with the factor's binding motif, no further support

Genes with the motif in their promoter (967):
PH01000000G0410 PH01000000G2820 PH01000001G0190 PH01000001G2610 PH01000001G3290 PH01000001G3620 PH01000003G0870 PH01000004G0220 PH01000005G0880 PH01000006G0810 PH01000006G0910 PH01000006G1150 PH01000006G3200 PH01000007G0830 PH01000007G1150 PH01000008G2090 PH01000008G2700 PH01000008G3090 PH01000009G1080 PH01000011G0270 PH01000011G1390 PH01000011G2080 PH01000012G0070 PH01000013G1110 PH01000016G1030
PH01000016G1040 PH01000018G0310 PH01000018G2640 PH01000019G0200 PH01000019G0920 PH01000019G1450 PH01000020G2310 PH01000022G0190 PH01000023G1410 PH01000023G1520 PH01000024G1000 PH01000024G1690 PH01000024G2110 PH01000024G2430 PH01000026G0030 PH01000026G1400 PH01000026G2380 PH01000028G0070 PH01000029G0070 PH01000029G2400 PH01000030G1490 PH01000032G1870 PH01000032G2670 PH01000034G0340 PH01000035G0640
PH01000035G1400 PH01000035G2440 PH01000036G0320 PH01000038G2100 PH01000040G2000 PH01000040G2040 PH01000044G1140 PH01000044G1970 PH01000047G1080 PH01000047G1750 PH01000048G2090 PH01000049G0280 PH01000051G0980 PH01000052G0630 PH01000053G2220 PH01000055G1560 PH01000056G0420 PH01000056G0430 PH01000056G0630 PH01000056G0870 PH01000056G1370 PH01000056G1610 PH01000058G1000 PH01000058G1350 PH01000059G0360
PH01000061G0590 PH01000061G0880 PH01000062G0700 PH01000062G1400 PH01000062G1960 PH01000062G2000 PH01000066G1540 PH01000067G0360 PH01000067G0380 PH01000068G0190 PH01000070G0710 PH01000071G0610 PH01000072G1090 PH01000076G0930 PH01000077G0260 PH01000077G0430 PH01000077G1630 PH01000078G0190 PH01000080G0960 PH01000080G1410 PH01000082G1120 PH01000085G0430 PH01000085G0840 PH01000092G0520 PH01000093G1760
PH01000094G1140 PH01000095G0380 PH01000096G0380 PH01000096G1020 PH01000097G0080 PH01000098G0260 PH01000099G0620 PH01000100G1500 PH01000101G0430 PH01000104G0690 PH01000105G0510 PH01000105G0750 PH01000107G0570 PH01000109G0570 PH01000109G0730 PH01000109G0800 PH01000113G0400 PH01000113G0600 PH01000113G1090 PH01000116G0070 PH01000119G1300 PH01000121G0220 PH01000122G0480 PH01000123G0110 PH01000125G1170
PH01000126G0380 PH01000126G0810 PH01000127G0540 PH01000127G0940 PH01000127G1300 PH01000128G0090 PH01000130G1300 PH01000130G1470 PH01000135G0910 PH01000139G0020 PH01000141G0380 PH01000141G0940 PH01000142G0910 PH01000143G1300 PH01000145G0050 PH01000145G0910 PH01000146G0310 PH01000147G1510 PH01000150G0460 PH01000150G0990 PH01000150G1030 PH01000150G1070 PH01000151G0270 PH01000152G0980 PH01000154G0800
PH01000154G1070 PH01000155G0520 PH01000157G1560 PH01000158G0320 PH01000158G0880 PH01000160G1200 PH01000162G1320 PH01000164G0950 PH01000165G0390 PH01000170G0490 PH01000171G0910 PH01000173G0580 PH01000173G0980 PH01000174G0740 PH01000174G1240 PH01000178G0330 PH01000179G0630 PH01000185G0880 PH01000186G1080 PH01000192G0950 PH01000194G0490 PH01000194G1030 PH01000198G0810 PH01000199G0110 PH01000203G0610
PH01000203G0890 PH01000205G0570 PH01000206G0390 PH01000206G1300 PH01000207G0510 PH01000208G0510 PH01000209G0380 PH01000213G0590 PH01000214G1360 PH01000216G0580 PH01000217G0030 PH01000219G0360 PH01000224G0220 PH01000226G0700 PH01000226G0990 PH01000230G0480 PH01000234G0830 PH01000237G0050 PH01000238G0300 PH01000239G0760 PH01000254G0440 PH01000254G0950 PH01000258G0390 PH01000261G1190 PH01000262G0300
PH01000265G0970 PH01000266G1030 PH01000269G0360 PH01000272G0180 PH01000272G0700 PH01000272G1060 PH01000276G1310 PH01000278G0580 PH01000284G0690 PH01000284G1000 PH01000286G0230 PH01000286G1030 PH01000287G1090 PH01000289G1020 PH01000293G0730 PH01000297G0680 PH01000299G0460 PH01000300G0960 PH01000301G0770 PH01000301G0880 PH01000302G0190 PH01000302G0510 PH01000302G0780 PH01000303G0160 PH01000303G1150
PH01000306G0940 PH01000307G0790 PH01000312G0200 PH01000312G0410 PH01000316G0160 PH01000321G0930 PH01000322G1150 PH01000323G0540 PH01000324G0670 PH01000331G0190 PH01000331G0420 PH01000332G0410 PH01000332G0930 PH01000334G0280 PH01000336G0490 PH01000336G1150 PH01000338G0170 PH01000339G0320 PH01000345G0560 PH01000346G0220 PH01000349G0370 PH01000351G0650 PH01000356G0410 PH01000356G0950 PH01000356G1080
PH01000360G0640 PH01000363G0360 PH01000364G0520 PH01000365G0710 PH01000366G0740 PH01000370G0980 PH01000373G0800 PH01000375G0520 PH01000378G0530 PH01000378G0670 PH01000379G0800 PH01000382G0520 PH01000382G0960 PH01000383G0720 PH01000384G0290 PH01000388G0850 PH01000391G0410 PH01000394G0700 PH01000395G0350 PH01000397G0710 PH01000401G0730 PH01000402G0250 PH01000407G0510 PH01000413G0310 PH01000413G0700
PH01000415G0290 PH01000415G0530 PH01000416G0970 PH01000417G0100 PH01000419G0780 PH01000421G0920 PH01000426G0560 PH01000427G0180 PH01000428G0090 PH01000429G0070 PH01000429G0970 PH01000430G0720 PH01000430G0880 PH01000431G0920 PH01000434G0540 PH01000439G0350 PH01000439G0460 PH01000439G1050 PH01000440G0290 PH01000440G0510 PH01000446G0770 PH01000451G0190 PH01000455G0230 PH01000460G0190 PH01000461G0040
PH01000464G0090 PH01000465G0820 PH01000466G0340 PH01000466G0460 PH01000474G0270 PH01000480G0670 PH01000484G0010 PH01000490G0370 PH01000491G0390 PH01000493G0800 PH01000495G0600 PH01000500G0030 PH01000502G0260 PH01000502G0670 PH01000508G0100 PH01000516G0350 PH01000523G0050 PH01000523G0810 PH01000525G0630 PH01000525G0700 PH01000530G0230 PH01000532G0300 PH01000532G0540 PH01000535G0510 PH01000537G0870
PH01000541G0170 PH01000548G0160 PH01000552G0250 PH01000553G0160 PH01000554G0580 PH01000559G0280 PH01000575G0450 PH01000576G0610 PH01000581G0310 PH01000583G0440 PH01000587G0520 PH01000588G0540 PH01000590G0130 PH01000591G0890 PH01000594G0430 PH01000594G0730 PH01000595G0290 PH01000600G0130 PH01000602G0100 PH01000602G0180 PH01000605G0200 PH01000606G0430 PH01000622G0670 PH01000623G0700 PH01000624G0480
PH01000637G0190 PH01000637G0300 PH01000641G0820 PH01000642G0230 PH01000644G0700 PH01000647G0370 PH01000650G0550 PH01000650G0610 PH01000653G0760 PH01000655G0670 PH01000657G0130 PH01000657G0610 PH01000658G0070 PH01000659G0320 PH01000666G0890 PH01000667G0080 PH01000678G0680 PH01000679G0170 PH01000679G0420 PH01000684G0500 PH01000690G0520 PH01000693G0620 PH01000700G0350 PH01000705G0300 PH01000708G0390
PH01000712G0320 PH01000715G0030 PH01000716G0350 PH01000716G0430 PH01000717G0030 PH01000720G0310 PH01000720G0530 PH01000722G0060 PH01000723G0650 PH01000724G0490 PH01000725G0080 PH01000726G0780 PH01000735G0340 PH01000743G0310 PH01000746G0560 PH01000747G0440 PH01000747G0600 PH01000749G0570 PH01000757G0490 PH01000757G0560 PH01000761G0400 PH01000770G0470 PH01000773G0150 PH01000774G0650 PH01000778G0210
PH01000778G0440 PH01000778G0550 PH01000781G0160 PH01000781G0890 PH01000783G0330 PH01000783G0750 PH01000784G0510 PH01000788G0630 PH01000789G0320 PH01000789G0720 PH01000791G0450 PH01000791G0850 PH01000793G0180 PH01000794G0500 PH01000795G0130 PH01000799G0120 PH01000802G0090 PH01000803G0300 PH01000804G0570 PH01000804G0610 PH01000811G0680 PH01000812G0510 PH01000815G0220 PH01000817G0110 PH01000819G0330
PH01000820G0540 PH01000822G0110 PH01000828G0130 PH01000836G0090 PH01000836G0140 PH01000840G0410 PH01000845G0200 PH01000845G0610 PH01000846G0040 PH01000846G0640 PH01000860G0470 PH01000862G0600 PH01000865G0540 PH01000868G0470 PH01000868G0500 PH01000869G0310 PH01000872G0550 PH01000872G0560 PH01000874G0220 PH01000881G0350 PH01000885G0590 PH01000889G0090 PH01000890G0430 PH01000891G0110 PH01000891G0420
PH01000894G0340 PH01000895G0220 PH01000895G0310 PH01000898G0650 PH01000901G0250 PH01000901G0570 PH01000904G0150 PH01000906G0380 PH01000913G0440 PH01000915G0030 PH01000915G0050 PH01000919G0050 PH01000924G0490 PH01000924G0630 PH01000925G0720 PH01000926G0600 PH01000929G0560 PH01000936G0120 PH01000937G0050 PH01000939G0360 PH01000939G0370 PH01000942G0270 PH01000945G0570 PH01000947G0540 PH01000949G0120
PH01000949G0500 PH01000952G0590 PH01000955G0570 PH01000961G0570 PH01000962G0650 PH01000966G0060 PH01000966G0270 PH01000966G0420 PH01000966G0700 PH01000970G0370 PH01000970G0620 PH01000972G0440 PH01000974G0320 PH01000974G0450 PH01000986G0420 PH01000990G0510 PH01000992G0100 PH01001001G0330 PH01001003G0730 PH01001004G0250 PH01001005G0700 PH01001009G0240 PH01001012G0570 PH01001013G0090 PH01001016G0100
PH01001018G0370 PH01001020G0530 PH01001025G0190 PH01001034G0230 PH01001037G0090 PH01001042G0030 PH01001042G0210 PH01001042G0270 PH01001043G0260 PH01001052G0220 PH01001054G0050 PH01001058G0220 PH01001073G0530 PH01001074G0010 PH01001075G0100 PH01001087G0530 PH01001090G0620 PH01001094G0220 PH01001095G0270 PH01001095G0280 PH01001096G0350 PH01001096G0370 PH01001100G0170 PH01001104G0260 PH01001105G0500
PH01001113G0050 PH01001113G0490 PH01001117G0190 PH01001117G0440 PH01001118G0420 PH01001122G0120 PH01001125G0510 PH01001129G0290 PH01001132G0150 PH01001141G0430 PH01001142G0110 PH01001154G0310 PH01001155G0220 PH01001155G0360 PH01001155G0390 PH01001158G0670 PH01001163G0340 PH01001169G0340 PH01001170G0330 PH01001170G0370 PH01001174G0220 PH01001175G0070 PH01001184G0510 PH01001188G0130 PH01001191G0420
PH01001204G0140 PH01001208G0220 PH01001209G0460 PH01001212G0240 PH01001214G0390 PH01001220G0630 PH01001222G0410 PH01001224G0090 PH01001230G0270 PH01001231G0470 PH01001233G0470 PH01001235G0110 PH01001237G0340 PH01001243G0350 PH01001247G0480 PH01001262G0190 PH01001264G0440 PH01001269G0350 PH01001275G0360 PH01001280G0060 PH01001281G0070 PH01001288G0190 PH01001297G0340 PH01001298G0410 PH01001302G0500
PH01001303G0110 PH01001308G0590 PH01001325G0480 PH01001332G0240 PH01001342G0470 PH01001344G0270 PH01001344G0380 PH01001355G0070 PH01001355G0360 PH01001359G0130 PH01001359G0150 PH01001361G0220 PH01001364G0450 PH01001367G0130 PH01001369G0060 PH01001369G0130 PH01001371G0170 PH01001371G0200 PH01001376G0370 PH01001385G0140 PH01001406G0370 PH01001406G0380 PH01001409G0080 PH01001411G0130 PH01001418G0370
PH01001422G0270 PH01001431G0100 PH01001431G0380 PH01001444G0130 PH01001445G0350 PH01001446G0540 PH01001452G0370 PH01001453G0370 PH01001459G0120 PH01001470G0360 PH01001472G0060 PH01001472G0120 PH01001472G0150 PH01001475G0410 PH01001480G0190 PH01001480G0400 PH01001492G0110 PH01001494G0280 PH01001510G0470 PH01001511G0410 PH01001513G0230 PH01001514G0480 PH01001517G0230 PH01001525G0300 PH01001533G0290
PH01001537G0210 PH01001537G0330 PH01001538G0190 PH01001544G0040 PH01001546G0220 PH01001552G0100 PH01001556G0500 PH01001563G0260 PH01001565G0190 PH01001573G0470 PH01001573G0550 PH01001573G0580 PH01001575G0290 PH01001592G0360 PH01001592G0470 PH01001605G0300 PH01001612G0170 PH01001613G0110 PH01001613G0320 PH01001614G0190 PH01001615G0350 PH01001618G0280 PH01001622G0290 PH01001623G0370 PH01001626G0120
PH01001636G0400 PH01001646G0220 PH01001655G0480 PH01001667G0090 PH01001667G0110 PH01001673G0080 PH01001676G0030 PH01001678G0370 PH01001679G0320 PH01001681G0010 PH01001686G0260 PH01001688G0150 PH01001688G0350 PH01001692G0270 PH01001716G0170 PH01001731G0490 PH01001737G0460 PH01001738G0010 PH01001738G0280 PH01001739G0250 PH01001740G0240 PH01001748G0210 PH01001750G0100 PH01001756G0090 PH01001761G0190
PH01001767G0290 PH01001778G0340 PH01001780G0460 PH01001792G0160 PH01001799G0100 PH01001802G0120 PH01001808G0010 PH01001814G0050 PH01001814G0130 PH01001818G0190 PH01001825G0180 PH01001830G0080 PH01001832G0330 PH01001835G0290 PH01001835G0300 PH01001842G0060 PH01001844G0350 PH01001845G0470 PH01001864G0070 PH01001869G0350 PH01001881G0030 PH01001895G0120 PH01001896G0200 PH01001896G0350 PH01001897G0370
PH01001914G0250 PH01001916G0120 PH01001918G0300 PH01001918G0380 PH01001928G0090 PH01001929G0020 PH01001929G0330 PH01001932G0250 PH01001945G0240 PH01001957G0350 PH01001961G0010 PH01001976G0110 PH01001981G0090 PH01001982G0160 PH01001982G0340 PH01001995G0090 PH01001995G0150 PH01001996G0050 PH01002007G0050 PH01002026G0350 PH01002038G0040 PH01002039G0060 PH01002048G0180 PH01002051G0210 PH01002058G0070
PH01002058G0080 PH01002058G0250 PH01002064G0120 PH01002069G0140 PH01002082G0100 PH01002083G0430 PH01002085G0130 PH01002098G0130 PH01002102G0250 PH01002117G0120 PH01002119G0230 PH01002121G0290 PH01002122G0030 PH01002126G0250 PH01002139G0190 PH01002155G0240 PH01002157G0030 PH01002160G0240 PH01002175G0240 PH01002181G0070 PH01002203G0090 PH01002213G0180 PH01002242G0120 PH01002244G0340 PH01002260G0200
PH01002264G0360 PH01002279G0200 PH01002282G0140 PH01002293G0220 PH01002295G0190 PH01002304G0260 PH01002323G0140 PH01002340G0240 PH01002344G0020 PH01002353G0050 PH01002375G0200 PH01002392G0110 PH01002405G0230 PH01002409G0320 PH01002438G0040 PH01002447G0160 PH01002448G0300 PH01002449G0230 PH01002459G0200 PH01002479G0140 PH01002488G0380 PH01002494G0070 PH01002495G0330 PH01002500G0080 PH01002505G0200
PH01002516G0230 PH01002518G0320 PH01002521G0060 PH01002526G0340 PH01002532G0050 PH01002561G0310 PH01002561G0320 PH01002561G0340 PH01002568G0190 PH01002576G0060 PH01002580G0030 PH01002593G0110 PH01002601G0230 PH01002604G0150 PH01002604G0160 PH01002606G0160 PH01002628G0060 PH01002643G0080 PH01002647G0160 PH01002662G0170 PH01002667G0220 PH01002682G0090 PH01002685G0190 PH01002686G0200 PH01002702G0200
PH01002711G0040 PH01002719G0170 PH01002727G0080 PH01002734G0090 PH01002740G0380 PH01002798G0210 PH01002800G0100 PH01002809G0020 PH01002816G0020 PH01002820G0170 PH01002845G0020 PH01002845G0130 PH01002845G0160 PH01002845G0170 PH01002900G0160 PH01002914G0200 PH01002954G0050 PH01002975G0270 PH01002986G0030 PH01003018G0150 PH01003018G0210 PH01003023G0310 PH01003071G0200 PH01003098G0170 PH01003108G0210
PH01003118G0090 PH01003181G0080 PH01003181G0090 PH01003190G0020 PH01003196G0190 PH01003202G0120 PH01003226G0190 PH01003235G0090 PH01003244G0020 PH01003276G0050 PH01003285G0220 PH01003297G0200 PH01003332G0180 PH01003334G0030 PH01003340G0200 PH01003345G0100 PH01003365G0100 PH01003367G0210 PH01003453G0220 PH01003457G0110 PH01003475G0120 PH01003493G0040 PH01003501G0100 PH01003531G0030 PH01003539G0130
PH01003547G0120 PH01003571G0050 PH01003577G0070 PH01003580G0020 PH01003590G0060 PH01003591G0040 PH01003599G0120 PH01003655G0150 PH01003658G0160 PH01003670G0120 PH01003687G0160 PH01003714G0100 PH01003717G0030 PH01003740G0190 PH01003742G0070 PH01003743G0020 PH01003750G0110 PH01003751G0100 PH01003772G0030 PH01003792G0020 PH01003811G0100 PH01003825G0020 PH01003838G0050 PH01003925G0070 PH01003966G0150
PH01003970G0120 PH01003974G0030 PH01004022G0080 PH01004034G0130 PH01004058G0090 PH01004059G0120 PH01004069G0060 PH01004099G0010 PH01004108G0110 PH01004197G0050 PH01004233G0150 PH01004254G0090 PH01004274G0080 PH01004283G0060 PH01004289G0040 PH01004290G0020 PH01004358G0090 PH01004414G0160 PH01004439G0140 PH01004470G0050 PH01004488G0070 PH01004512G0070 PH01004521G0090 PH01004523G0030 PH01004535G0070
PH01004539G0110 PH01004604G0090 PH01004610G0140 PH01004619G0090 PH01004631G0100 PH01004643G0060 PH01004653G0010 PH01004668G0050 PH01004678G0100 PH01004729G0040 PH01004732G0020 PH01004736G0040 PH01004769G0040 PH01004851G0060 PH01004879G0040 PH01004972G0050 PH01005032G0130 PH01005143G0030 PH01005167G0080 PH01005168G0010 PH01005189G0020 PH01005225G0030 PH01005272G0040 PH01005323G0010 PH01005416G0050
PH01005426G0040 PH01005440G0060 PH01005448G0030 PH01005469G0070 PH01005470G0070 PH01005523G0020 PH01005572G0060 PH01005628G0070 PH01005690G0040 PH01005694G0060 PH01005716G0070 PH01005889G0040 PH01005910G0020 PH01006027G0010 PH01006030G0030 PH01006136G0070 PH01006275G0010 PH01006287G0040 PH01006328G0040 PH01006342G0060 PH01006816G0060 PH01007000G0010 PH01007061G0020 PH01007469G0020 PH01007571G0010
PH01010554G0010 PH01012714G0010 PH01019743G0010 PH01032925G0010 PH01039130G0010 PH01070898G0010 PH01071576G0010 PH01079997G0010 PH01083427G0010 PH01126932G0010 PH01152892G0010 PH01186769G0010 PH01205692G0010 PH01218759G0010 PH01224762G0010 PH01225099G0010 PH01265261G0010
